Organism: Stutzerimonas degradans. Proteins placed by automatic annotation (unreviewed entries).

Member: dTDP-4-dehydrorhamnose 3,5-epimerase (EC 5.1.3.13). Genes: rfbC (CXK95_07005, A0A8E2U5A6)
  dTDP-4-dehydro-6-deoxy-alpha-D-glucose = dTDP-4-dehydro-beta-L-rhamnose [RHEA:16969]
Member: dTDP-4-dehydrorhamnose reductase (EC 1.1.1.133). Genes: rfbD (CXK95_07010, A0A4P9E0Z2), rfbD (CXK95_18145, A0A8E2QAM6), CXK95_04285 (A0A8E2QGR6)
  dTDP-beta-L-rhamnose + NADP(+) = dTDP-4-dehydro-beta-L-rhamnose + NADPH + H(+) [RHEA:21796]

Pathway: dTDP-L-rhamnose biosynthesis (carbohydrate biosynthesis) in Stutzerimonas degradans.
